Organism: Inquilinus limosus. Proteins placed by automatic annotation (unreviewed entries).

Sub-pathway: dimethylallyl diphosphate from (2E)-4-hydroxy-3-methylbutenyl diphosphate
Step 1 of 1: 4-hydroxy-3-methylbut-2-enyl diphosphate reductase (EC 1.17.7.4). Genes: ispH (BWR60_21350, A0A211ZIL7), ispH (BWR60_19155, A0A211ZK04)
  isopentenyl diphosphate + 2 oxidized [2Fe-2S]-[ferredoxin] + H2O = (2E)-4-hydroxy-3-methylbut-2-enyl diphosphate + 2 reduced [2Fe-2S]-[ferredoxin] + 2 H(+) [RHEA:24488]
  dimethylallyl diphosphate + 2 oxidized [2Fe-2S]-[ferredoxin] + H2O = (2E)-4-hydroxy-3-methylbut-2-enyl diphosphate + 2 reduced [2Fe-2S]-[ferredoxin] + 2 H(+) [RHEA:24825]

Pathway: dimethylallyl diphosphate biosynthesis (isoprenoid biosynthesis) in Inquilinus limosus.
